One subsystem of Path2Models BMID000000141466, a genome-scale metabolic model of Pediculus humanus subsp. corporis: 11 reactions and 10 genes.
The model assigns no subsystems; reactions are grouped by the KEGG pathway of their KEGG reaction, so a group may be only a fragment of its pathway. Arrows are two-way because the pipeline did not curate directions.

reaction | equation | compartment | EC | gene rule | PMID
Hydrogen selenide:NADP+ oxidoreductase | 2 H(+) + 3 H2O + 3 NADP(+) + hydrogen selenide ⇌ 5 H(+) + selenous acid + 3 NADPH | intracellular | 1.8.1.2, 1.8.1.9 | Phum_PHUM369770 | -
ATP:selenide, water phosphotransferase | H2O + ATP + hydrogen selenide ⇌ H(+) + selenophosphate + AMP + phosphate | intracellular | 2.7.9.3 | Phum_PHUM082820 | -
selenophosphate:O-phospho-L-seryl-tRNA(Sec) selenium transferase | selenophosphate + H2O + O-Phosphoseryl-tRNA(Sec) ⇌ 2 phosphate + L-selenocysteinyl-tRNA(Sec) | intracellular | 2.9.1.2 | Phum_PHUM227520 | -
L-methionine:methylselenopyruvate aminotransferase | Se-methyl-L-selenocysteine zwitterion + 4-methylthio-2-oxobutanoate ⇌ Methylselenopyruvate + L-methionine zwitterion | intracellular | 2.6.1.- | Phum_PHUM210690 | -
L-seryl-tRNA(Sec) kinase | ATP + L-seryl-tRNA(Sec) ⇌ O-Phosphoseryl-tRNA(Sec) + ADP | intracellular | 2.7.1.164 | Phum_PHUM297960 | -
L-selenocysteine selenide-lyase (L-alanine-forming) | H(+) + L-alanine zwitterion + an oxidized electron acceptor + hydrogen selenide ⇌ AH2 + L-selenocysteine zwitterion | intracellular | 4.4.1.16 | Phum_PHUM596410 | -
ATP:selenate adenylyltransferase | 2 H(+) + selenic acid + ATP ⇌ 2 H(+) + diphosphate(3-) + adenosine 5'-phosphoselenate | intracellular | 2.7.7.4 | Phum_PHUM601270 | -
Selenomethionine:tRNAMet ligase (AMP-forming) | diphosphate(3-) + AMP + Sem-tRNA(Met) ⇌ L-selenomethionine + ATP + tRNA(Met) | intracellular | 6.1.1.10 | Phum_PHUM118730 or Phum_PHUM433640 | -
Selenomethionine methanethiol-lyase (deaminating) | NH4(+) + 2-oxobutanoate + methylselenol ⇌ L-selenomethionine + H2O | intracellular | 4.4.1.1, 4.4.1.11 | Phum_PHUM257250 | -
Se-methyl-L-selenocysteine methaneselenol-lyase (deaminating; pyruvate-forming) | H2O + Se-methyl-L-selenocysteine zwitterion ⇌ NH4(+) + pyruvate + methylselenol | intracellular | 4.4.1.16 | Phum_PHUM596410 | -
methaneselenol:NADP+ oxidoreductase | 2 H2O + 2 NADP(+) + methylselenol ⇌ 2 H(+) + Methylselenic acid + 2 NADPH | intracellular | 1.8.1.9 | Phum_PHUM369770 | -

Genes: Phum_PHUM369770, Phum_PHUM082820, Phum_PHUM118730, Phum_PHUM433640, Phum_PHUM210690, Phum_PHUM297960, Phum_PHUM227520, Phum_PHUM257250, Phum_PHUM596410, Phum_PHUM601270

Subsystem: Selenocompound metabolism